# IgSF CAM signaling - Cryptomeria japonica (Japanese cedar)
KEGG pathway cjf04517
Organism: Cryptomeria japonica (Japanese cedar) (Eukaryotes > Plants > other Seed plants > Cypress family)
Projected from a reference pathway through KEGG orthologs, so not all of it need apply to this organism.

[Genes]
  131051529: glycogen synthase kinase 3 beta [K03083; EC 2.7.11.26]
  131031156: mitogen-activated protein kinase 1/3 [K04371; EC 2.7.11.24]
  131029383: rac-like GTP-binding protein RAC1 [K04392]
  131042080: rac-like GTP-binding protein 5 isoform X2 [K04392]
  131045472: rac-like GTP-binding protein ARAC3 [K04392]
  131047956: rac-like GTP-binding protein ARAC3 [K04392]
  131047885: actin related protein 2/3 complex, subunit 5 [K05754]
  131052609: actin related protein 2/3 complex, subunit 4 [K05755]
  131047901: actin related protein 2/3 complex, subunit 3 [K05756]
  131069736: actin related protein 2/3 complex, subunit 1A/1B [K05757]
  131059036: synovial sarcoma, X breakpoint 2 interacting protein [K06085]
  131076613: 3-phosphoinositide dependent protein kinase-1 [K06276; EC 2.7.11.1]
  131033919: tubulin alpha chain [K07374]
  131069847: tubulin alpha-6 chain [K07374]
  131078371: tubulin alpha chain [K07374]
  131028588: tubulin beta chain [K07375]
  131041186: tubulin beta chain [K07375]
  131049918: uncharacterized protein LOC131049918 [K10418]
  131051935: uncharacterized protein LOC131051935 [K10418]
  131054032: uncharacterized protein LOC131054032 [K10418]
  131059725: actin-related protein 3 [K18584]
